Thiamine metabolism - Caloranaerobacter azorensis
KEGG pathway cazo00730
Organism: Caloranaerobacter azorensis (Prokaryotes > Bacteria > other Bacillota > Caloranaerobacter)
Derived from the reference map by orthology, which does not show that the pathway is active here.
Class: Metabolism > Metabolism of cofactors and vitamins

## Thiamine biosynthesis, prokaryotes, AIR (+ DXP/tyrosine) => TMP/TPP (module M00127, partly present)
1. Sulfur-carrier protein => Adenylyl-[sulfur-carrier protein]. Sulfur-carrier protein + ATP <=> Adenylyl-[sulfur-carrier protein] + Diphosphate (R07459, EC 2.7.7.73). Catalysed by sulfur carrier protein ThiS adenylyltransferase: thiF (G3A45_00580).
2. Adenylyl-[sulfur-carrier protein] => Thiocarboxy-[sulfur-carrier protein]. [Enzyme]-S-sulfanylcysteine + Adenylyl-[sulfur-carrier protein] + Reduced acceptor <=> AMP + Thiocarboxy-[sulfur-carrier protein] + [Enzyme]-cysteine + Acceptor (R07461, EC 2.8.1.4). Catalysed by tRNA uracil 4-sulfurtransferase: thiI (G3A45_00285).
3. New starting compound: L-Tyrosine => Iminoglycine. L-Tyrosine + S-Adenosyl-L-methionine + Reduced acceptor <=> Iminoglycine + 4-Cresol + 5'-Deoxyadenosine + L-Methionine + Acceptor (R10246, EC 4.1.99.19). Catalysed by 2-iminoacetate synthase: thiH (G3A45_00590), hydG (G3A45_06760).
4. 1-Deoxy-D-xylulose 5-phosphate + Iminoglycine + Thiocarboxy-[sulfur-carrier protein] => 2-[(2R,5Z)-2-Carboxy-4-methylthiazol-5(2H)-ylidene]ethyl phosphate. 1-Deoxy-D-xylulose 5-phosphate + Iminoglycine + Thiocarboxy-[sulfur-carrier protein] <=> 2-[(2R,5Z)-2-Carboxy-4-methylthiazol-5(2H)-ylidene]ethyl phosphate + Sulfur-carrier protein + 2 H2O (R10247, EC 2.8.1.10). Catalysed by thiazole synthase: G3A45_00585.
5. 2-[(2R,5Z)-2-Carboxy-4-methylthiazol-5(2H)-ylidene]ethyl phosphate => 2-(2-Carboxy-4-methylthiazol-5-yl)ethyl phosphate. Reaction R09977. No gene is listed for this step.
6. New starting compound: Aminoimidazole ribotide => 4-Amino-2-methyl-5-(phosphooxymethyl)pyrimidine. Aminoimidazole ribotide + S-Adenosyl-L-methionine <=> 4-Amino-2-methyl-5-(phosphooxymethyl)pyrimidine + 5'-Deoxyadenosine + L-Methionine + Formate + CO (R03472, EC 4.1.99.17). Catalysed by phosphomethylpyrimidine synthase: thiC (G3A45_00600).
7. 4-Amino-2-methyl-5-(phosphooxymethyl)pyrimidine => 4-Amino-5-hydroxymethyl-2-methylpyrimidine diphosphate. Reaction R04509. No gene is listed for this step.
8. 4-Amino-5-hydroxymethyl-2-methylpyrimidine diphosphate + 2-(2-Carboxy-4-methylthiazol-5-yl)ethyl phosphate => Thiamin monophosphate. 4-Amino-5-hydroxymethyl-2-methylpyrimidine diphosphate + 2-(2-Carboxy-4-methylthiazol-5-yl)ethyl phosphate <=> Thiamin monophosphate + Diphosphate + CO2 (R10712, EC 2.5.1.3). Catalysed by thiamine-phosphate pyrophosphorylase: thiE (G3A45_00595), G3A45_00605.
9. Thiamin monophosphate => Thiamin diphosphate. Reaction R00617. No gene is listed for this step.

## Further reactions
* Thiamin monophosphate => Thiamine. Thiamin monophosphate + H2O <=> Thiamine + Orthophosphate (R02135, EC 3.1.3.100). Catalysed by ribosome biogenesis GTPase / thiamine phosphate phosphatase: rsgA (G3A45_02350).
* Thiamine => Thiamin diphosphate. ATP + Thiamine <=> AMP + Thiamin diphosphate (R00619, EC 2.7.6.2). Catalysed by thiamine pyrophosphokinase: G3A45_02335.
* 4-Amino-5-hydroxymethyl-2-methylpyrimidine diphosphate + 4-Methyl-5-(2-phosphooxyethyl)thiazole => Thiamin monophosphate. 4-Amino-5-hydroxymethyl-2-methylpyrimidine diphosphate + 4-Methyl-5-(2-phosphooxyethyl)thiazole <=> Diphosphate + Thiamin monophosphate (R03223, EC 2.5.1.3). Catalysed by thiamine-phosphate pyrophosphorylase: thiE, G3A45_00605.
* Thiamin diphosphate => Thiamin monophosphate. Thiamin diphosphate + H2O <=> Thiamin monophosphate + Orthophosphate (R00615, EC 3.6.1.-). Catalysed by ribosome biogenesis GTPase / thiamine phosphate phosphatase: rsgA.
* Thiamin diphosphate => Thiamin triphosphate. Thiamin diphosphate + ADP <=> Thiamin triphosphate + AMP (R11319, EC 2.7.4.3). Catalysed by adenylate kinase: G3A45_07385.
* D-Glyceraldehyde 3-phosphate + Pyruvate => 1-Deoxy-D-xylulose 5-phosphate. Pyruvate + D-Glyceraldehyde 3-phosphate <=> 1-Deoxy-D-xylulose 5-phosphate + CO2 (R05636, EC 2.2.1.7). Catalysed by 1-deoxy-D-xylulose-5-phosphate synthase: dxs (G3A45_01030).
* [Enzyme]-cysteine + L-Cysteine => [Enzyme]-S-sulfanylcysteine. [Enzyme]-cysteine + L-Cysteine <=> [Enzyme]-S-sulfanylcysteine + L-Alanine (R07460, EC 2.8.1.7). Catalysed by cysteine desulfurase: nifS (G3A45_03750).
